RNA biosynthesis > organelle machinery
Trifolium pratense, MapMan bin assignment (PLAZA 5.0)

Identifier: 15.6
Parent bin: RNA biosynthesis
Child terms with annotated genes: RNA biosynthesis > organelle machinery > RNA polymerase activities (25); RNA biosynthesis > organelle machinery > transcriptional regulation (51)

RNA biosynthesis > organelle machinery > RNA polymerase activities (25):
TPR.G12960 TPR.G14007 TPR.G14387 TPR.G1448 TPR.G1546 TPR.G20782 TPR.G23627 TPR.G23746 TPR.G26148 TPR.G26225 TPR.G26579 TPR.G26657 TPR.G28811 TPR.G31174 TPR.G31315 TPR.G31600 TPR.G3274 TPR.G33621 TPR.G33660 TPR.G35494 TPR.G35986 TPR.G38418 TPR.G40038 TPR.G40428 TPR.G8187

RNA biosynthesis > organelle machinery > transcriptional regulation (51):
- TPR.G25289
- TPR.G25663
- TPR.G31217
- TPR.G35391
- TPR.G9370
- TPR.G17910
- TPR.G5844
- TPR.G3212
- TPR.G34335
- TPR.G27337
- TPR.G5727
- TPR.G35021
- TPR.G39577
- TPR.G38303
- TPR.G36371
- TPR.G29113
- TPR.G33842
- TPR.G21350
- TPR.G29391
- TPR.G9288
- TPR.G88
- TPR.G25261
- TPR.G14098
- TPR.G3983
- TPR.G19396
- TPR.G39219
- TPR.G23917
- TPR.G25272
- TPR.G25626
- TPR.G13261
- TPR.G14097
- TPR.G20254
- TPR.G17303
- TPR.G14101
- TPR.G8829
- TPR.G33114
- TPR.G14564
- TPR.G8097
- TPR.G16444
- TPR.G38555
- TPR.G24527
- TPR.G14154
- TPR.G21108
- TPR.G3209
- TPR.G36372
- TPR.G20194
- TPR.G25820
- TPR.G25266
- TPR.G35720
- TPR.G23013
- TPR.G33660
